Organism: Brassica napus
Source: MapMan bin assignment (PLAZA 5.0)

Complex (54):
C06p28820, A08p23510, C03p43470, C05p29690, A05p39320, A07p26430, A05p19050, A08p11900, A01p38140, A06p48410, A01p06800, C07p63070, A03p54600, A06p48390, C09p20990, C03p02400, A09p16950, A09p30180, A09p58280, C09p71700, C01p04310, A03p39610, C02p02130, C07p07460, C01p00640,
C06p13950, C03p47990, C03p87910, C03p78030, C01p48390, C05p58320, A01p42130, A01p00490, A04p26610, C09p38050, A03p19330, C04p64030, C03p85760, A08p18590, A01p03990, A09p35780, C06p07820, A03p02050, C01p07530, A08p16800, C03p90630, C03p22580, C09p67460, A03p60790, A10p31110,
A07p04660, C07p63060, A03p35820, C07p58680

MapMan bin: Vesicle trafficking > Golgi-ER retrograde trafficking > Coat protein I (COPI) coatomer machinery
Identifier: 22.2.1
Parent bin: Vesicle trafficking > Golgi-ER retrograde trafficking
Child terms with annotated genes: Vesicle trafficking > Golgi-ER retrograde trafficking > Coat protein I (COPI) coatomer machinery > coat protein complex (54)
